COG6: predicted functional interactions
Reactome functional interaction network. Organism: Homo sapiens.

- COG6 has a predicted functional interaction (classifier score) with EXOC5 (0.90), NUP88 (0.88), RAB6B (0.89), RAB7A (0.89), STX12 (0.89), VPS26A (0.90), VPS29 (0.90).